Organism: Streptococcus gwangjuensis. Proteins placed by automatic annotation (unreviewed entries).

Sub-pathway: protein N(6)-(lipoyl)lysine from lipoate
Step 1 of 2: lipoate--protein ligase (EC 6.3.1.20). Genes: D7D53_04185 (A0A387B024)
  L-lysyl-[lipoyl-carrier protein] + (R)-lipoate + ATP = N(6)-[(R)-lipoyl]-L-lysyl-[lipoyl-carrier protein] + AMP + diphosphate + H(+) [RHEA:49288]

Pathway: protein lipoylation via exogenous pathway (protein modification) in Streptococcus gwangjuensis.
